Pathway: Viral life cycle - HIV-1 - Polaribacter haliotis
KEGG pathway phal03250
Organism: Polaribacter haliotis (Prokaryotes > Bacteria > Bacteroidota > Polaribacter)
Projected from a reference pathway through KEGG orthologs, so not all of it need apply to this organism.
Class: Genetic Information Processing > Information processing in viruses

Genes:
H9I45_04160: peptidylprolyl isomerase [K03767; EC 5.2.1.8]
H9I45_13475: peptidylprolyl isomerase [K03767; EC 5.2.1.8]
